Organism: Asparagus officinalis
Source: MapMan bin assignment (PLAZA 5.0)

Anthranilate synthase heterodimer (3):
evm.TU.AsparagusV1_06.1450.V1.1, evm.TU.AsparagusV1_07.3.V1.1, evm.TU.AsparagusV1_07.3603.V1.1

Anthranilate phosphoribosyltransferase (5):
evm.TU.AsparagusV1_10.1927.V1.1, evm.TU.AsparagusV1_10.1931.V1.1, evm.TU.AsparagusV1_04.1536.V1.1, evm.TU.AsparagusV1_01.364.V1.1, evm.TU.AsparagusV1_10.1950.V1.1

Phosphoribosyanthranilate isomerase (2):
evm.TU.AsparagusV1_05.850.V1.1, evm.TU.AsparagusV1_02.2294.V1.1

Indole-3-glycerol phosphate synthase (2):
evm.TU.AsparagusV1_05.1398.V1.1, evm.TU.AsparagusV1_01.547.V1.1

Synthase heterodimer (8):
evm.TU.AsparagusV1_03.2895.V1.1, evm.TU.AsparagusV1_03.2796.V1.1, evm.TU.AsparagusV1_03.2799.V1.1, evm.TU.AsparagusV1_03.2896.V1.1, evm.TU.AsparagusV1_07.3173.V1.1, evm.TU.AsparagusV1_03.577.V1.1, evm.TU.AsparagusV1_03.2797.V1.1, evm.TU.AsparagusV1_07.3879.V1.1

MapMan bin: Amino acid metabolism > biosynthesis > shikimate family > tryptophan
Identifier: 4.1.5.3
Parent bin: Amino acid metabolism > biosynthesis > shikimate family
Child terms with annotated genes: Amino acid metabolism > biosynthesis > shikimate family > tryptophan > anthranilate synthase heterodimer (3); Amino acid metabolism > biosynthesis > shikimate family > tryptophan > anthranilate phosphoribosyltransferase (5); Amino acid metabolism > biosynthesis > shikimate family > tryptophan > phosphoribosyanthranilate isomerase (2); Amino acid metabolism > biosynthesis > shikimate family > tryptophan > indole-3-glycerol phosphate synthase (2); Amino acid metabolism > biosynthesis > shikimate family > tryptophan > tryptophan synthase heterodimer (8)
